Peptidoglycan biosynthesis in Patiriisocius marinistellae

Class: Cell wall biogenesis. Proteins placed by automatic annotation (unreviewed entries).

Member: D-alanine--D-alanine ligase (EC 6.3.2.4). Genes: ddl (ULMS_27710, A0A5J4FYV7)
  2 D-alanine + ATP = D-alanyl-D-alanine + ADP + phosphate + H(+) [RHEA:11224]
Member: UDP-N-acetylmuramate dehydrogenase (EC 1.3.1.98). Genes: murB (ULMS_11810, A0A5J4FUY4)
  UDP-N-acetyl-alpha-D-muramate + NADP(+) = UDP-N-acetyl-3-O-(1-carboxyvinyl)-alpha-D-glucosamine + NADPH + H(+) [RHEA:12248]
Member: glutamate racemase (EC 5.1.1.3). Genes: murI (ULMS_28960, A0A5J4G0U2)
  L-glutamate = D-glutamate [RHEA:12813]
Member: UDP-N-acetylmuramoyl-L-alanine--D-glutamate ligase (EC 6.3.2.9). Genes: murD (ULMS_24700, A0A5J4G087)
  UDP-N-acetyl-alpha-D-muramoyl-L-alanine + D-glutamate + ATP = UDP-N-acetyl-alpha-D-muramoyl-L-alanyl-D-glutamate + ADP + phosphate + H(+) [RHEA:16429]
Member: UDP-N-acetylglucosamine 1-carboxyvinyltransferase (EC 2.5.1.7). Genes: murA (ULMS_15230, A0A5J4G0Y9)
  phosphoenolpyruvate + UDP-N-acetyl-alpha-D-glucosamine = UDP-N-acetyl-3-O-(1-carboxyvinyl)-alpha-D-glucosamine + phosphate [RHEA:18681]
Member: UDP-N-acetylmuramoyl-L-alanyl-D-glutamate--2,6-diaminopimelate ligase (EC 6.3.2.13). Genes: murE (ULMS_24680, A0A5J4FXI2)
  UDP-N-acetyl-alpha-D-muramoyl-L-alanyl-D-glutamate + meso-2,6-diaminopimelate + ATP = UDP-N-acetyl-alpha-D-muramoyl-L-alanyl-gamma-D-glutamyl-meso-2,6-diaminopimelate + ADP + phosphate + H(+) [RHEA:23676]
Member: UDP-N-acetylmuramoyl-tripeptide--D-alanyl-D-alanine ligase (EC 6.3.2.10). Genes: murF (ULMS_10940, A0A5J4FZH6)
  D-alanyl-D-alanine + UDP-N-acetyl-alpha-D-muramoyl-L-alanyl-gamma-D-glutamyl-meso-2,6-diaminopimelate + ATP = UDP-N-acetyl-alpha-D-muramoyl-L-alanyl-gamma-D-glutamyl-meso-2,6-diaminopimeloyl-D-alanyl-D-alanine + ADP + phosphate + H(+) [RHEA:28374]
Member: phospho-N-acetylmuramoyl-pentapeptide-transferase (EC 2.7.8.13). Genes: mraY (ULMS_24690, A0A5J4G3K8)
  UDP-N-acetyl-alpha-D-muramoyl-L-alanyl-gamma-D-glutamyl-meso-2,6-diaminopimeloyl-D-alanyl-D-alanine + di-trans,octa-cis-undecaprenyl phosphate = di-trans,octa-cis-undecaprenyl diphospho-N-acetyl-alpha-D-muramoyl-L-alanyl-D-glutamyl-meso-2,6-diaminopimeloyl-D-alanyl-D-alanine + UMP [RHEA:28386]
